7 > 2 > 5
Solanum tuberosum, MapMan bin assignment (Mercator4 v7, UniTato)

Identifier: 7.2.5
Parent bin: Coenzyme metabolism > thiamine pyrophosphate metabolism

Genes assigned to this bin (1):
- Soltu.DM.09G023340
